One subsystem of EMBL GEMs Salinisphaera shabanensis E1L3A, a genome-scale metabolic model of Salinisphaera shabanensis E1L3A: 9 reactions and 10 genes.
The model file names no subsystems; reactions are grouped by the subsystem or pathway that their identifiers have in BiGG, VMH, KEGG or MetaCyc, so a group may be only a fragment of its pathway.

1. D-serine dehydrogenase
   Nicotinamide adenine dinucleotide phosphate + D-Serine <=> 2-Aminomalonate semialdehyde + H+ + Nicotinamide adenine dinucleotide phosphate - reduced  (cytosol)
   Genes: WP_006913972.1

2. L-serine dehydrogenase, EC 1.1.1.276
   Nicotinamide adenine dinucleotide phosphate + L-Serine <=> 2-Aminomalonate semialdehyde + H+ + Nicotinamide adenine dinucleotide phosphate - reduced  (cytosol)
   Genes: WP_006912497.1 or WP_006913972.1

3. Glycerate kinase, EC 2.7.1.31
   ATP + (R)-Glycerate => D-Glycerate 2-phosphate + ADP + H+  (cytosol)
   Genes: WP_006914121.1

4. Phosphoglycerate dehydrogenase, EC 1.1.1.95
   3-Phospho-D-glycerate + Nicotinamide adenine dinucleotide => 3-Phosphohydroxypyruvate + H+ + Nicotinamide adenine dinucleotide - reduced  (cytosol)
   Genes: WP_006913495.1

5. Phosphoserine transaminase, EC 2.6.1.52
   3-Phosphohydroxypyruvate + L-Glutamate => 2-Oxoglutarate + O-Phospho-L-serine  (cytosol)
   Genes: WP_006913494.1

6. Phosphoserine phosphatase (L-serine), EC 3.1.3.3
   H2O + O-Phospho-L-serine => Phosphate + L-Serine  (cytosol)
   Genes: WP_006914938.1

7. Glycine hydroxymethyltransferase, reversible, EC 2.1.2.1
   L-Serine + 5,6,7,8-Tetrahydrofolate <=> Glycine + H2O + 5,10-Methylenetetrahydrofolate  (cytosol)
   Genes: WP_021031769.1

8. Glycine C-acetyltransferase, EC 2.3.1.37
   Acetyl-CoA + Glycine <=> L-2-Amino-3-oxobutanoate + Coenzyme A  (cytosol)
   Genes: WP_006912311.1 or WP_021031277.1

9. L-serine deaminase, EC 4.3.1.19
   L-Serine => Ammonium + Pyruvate  (cytosol)
   Genes: WP_006913574.1

Subsystem: Glycine and Serine Metabolism